Organism: Aerococcus tenax. Proteins placed by automatic annotation (unreviewed entries).

Sub-pathway: glutathione from L-cysteine and L-glutamate
Step 1 of 2: glutamate--cysteine ligase (EC 6.3.2.2); glutathione synthase (EC 6.3.2.3). Genes: gshAB (F6I34_05520, A0A5N1BK86)
  L-cysteine + L-glutamate + ATP = gamma-L-glutamyl-L-cysteine + ADP + phosphate + H(+) [RHEA:13285]
  gamma-L-glutamyl-L-cysteine + glycine + ATP = glutathione + ADP + phosphate + H(+) [RHEA:13557]

Pathway: glutathione biosynthesis (sulfur metabolism) in Aerococcus tenax.
